Pathway: Carbon fixation in photosynthetic organisms - Cytobacillus spongiae
KEGG pathway cspg00710
Organism: Cytobacillus spongiae (Prokaryotes > Bacteria > Bacilli > Cytobacillus)
Genes are placed on KEGG's reference pathway by orthology. The organism may not use every step.
Class: Metabolism > Energy metabolism

Reductive pentose phosphate cycle (Calvin cycle) (module M00165, partly present):
1) CO2 + D-Ribulose 1,5-bisphosphate => 3-Phospho-D-glycerate. Reaction R00024. No gene is listed for this step.
2) 3-Phospho-D-glycerate => 3-Phospho-D-glyceroyl phosphate. ATP + 3-Phospho-D-glycerate <=> ADP + 3-Phospho-D-glyceroyl phosphate (R01512, EC 2.7.2.3). Catalysed by phosphoglycerate kinase: LS684_18255.
3) 3-Phospho-D-glyceroyl phosphate => D-Glyceraldehyde 3-phosphate. D-Glyceraldehyde 3-phosphate + Orthophosphate + NAD+ <=> 3-Phospho-D-glyceroyl phosphate + NADH + H+ (R01061, EC 1.2.1.12, 1.2.1.59). Catalysed by glyceraldehyde 3-phosphate dehydrogenase (phosphorylating): gap (LS684_18260); glyceraldehyde-3-phosphate dehydrogenase (NAD(P)+) (phosphorylating): LS684_15975. Alternatively: D-Glyceraldehyde 3-phosphate + Orthophosphate + NADP+ <=> 3-Phospho-D-glyceroyl phosphate + NADPH + H+ (R01063, EC 1.2.1.59). Catalysed by glyceraldehyde-3-phosphate dehydrogenase (NAD(P)+) (phosphorylating): LS684_15975.
4) D-Glyceraldehyde 3-phosphate <=> Glycerone phosphate (R01015, EC 5.3.1.1). Catalysed by triosephosphate isomerase (TIM): tpiA (LS684_18250).
5) D-Glyceraldehyde 3-phosphate + Glycerone phosphate => D-Fructose 1,6-bisphosphate. D-Fructose 1,6-bisphosphate <=> Glycerone phosphate + D-Glyceraldehyde 3-phosphate (R01068, EC 4.1.2.13). Catalysed by fructose-bisphosphate aldolase, class II: LS684_19420.
6) D-Fructose 1,6-bisphosphate => D-Fructose 6-phosphate. D-Fructose 1,6-bisphosphate + H2O <=> D-Fructose 6-phosphate + Orthophosphate (R00762, EC 3.1.3.11). Catalysed by fructose-1,6-bisphosphatase II: glpX (LS684_17535), glpX (LS684_19405).
7) D-Fructose 6-phosphate + D-Glyceraldehyde 3-phosphate <=> D-Erythrose 4-phosphate + D-Xylulose 5-phosphate (R01067, EC 2.2.1.1). Catalysed by transketolase: tkt (LS684_08805), tkt (LS684_21195).
8) D-Erythrose 4-phosphate + Glycerone phosphate => Sedoheptulose 1,7-bisphosphate. Sedoheptulose 1,7-bisphosphate <=> Glycerone phosphate + D-Erythrose 4-phosphate (R01829, EC 4.1.2.13). Catalysed by fructose-bisphosphate aldolase, class II: LS684_19420.
9) From the product of step 7: D-Erythrose 4-phosphate + D-Fructose 6-phosphate => Sedoheptulose 7-phosphate + D-Glyceraldehyde 3-phosphate. Sedoheptulose 7-phosphate + D-Glyceraldehyde 3-phosphate <=> D-Erythrose 4-phosphate + D-Fructose 6-phosphate (R08575, EC 2.2.1.2). Catalysed by transaldolase: fsa (LS684_19415).
10) From the product of step 8: Sedoheptulose 1,7-bisphosphate => Sedoheptulose 7-phosphate. Reaction R01845. No gene is listed for this step.
11) Sedoheptulose 7-phosphate + D-Glyceraldehyde 3-phosphate <=> D-Ribose 5-phosphate + D-Xylulose 5-phosphate (R01641, EC 2.2.1.1). Catalysed by transketolase: tkt.
12) D-Ribose 5-phosphate <=> D-Ribulose 5-phosphate (R01056, EC 5.3.1.6). Catalysed by ribose 5-phosphate isomerase B: rpiB (LS684_19340).
13) From the product of step 11: D-Xylulose 5-phosphate => D-Ribulose 5-phosphate. D-Ribulose 5-phosphate <=> D-Xylulose 5-phosphate (R01529, EC 5.1.3.1). Catalysed by ribulose-phosphate 3-epimerase: rpe (LS684_08010).
14) D-Ribulose 5-phosphate => D-Ribulose 1,5-bisphosphate. Reaction R01523. No gene is listed for this step.

Further reactions:
Oxaloacetate => (S)-Malate. (S)-Malate + NAD+ <=> Oxaloacetate + NADH + H+ (R00342, EC 1.1.1.37). Catalysed by malate dehydrogenase: mdh (LS684_16025).
Oxaloacetate => Phosphoenolpyruvate. ATP + Oxaloacetate <=> ADP + Phosphoenolpyruvate + CO2 (R00341, EC 4.1.1.49). Catalysed by phosphoenolpyruvate carboxykinase (ATP): pckA (LS684_16760).
